AMP biosynthesis via de novo pathway in Catonella morbi ATCC 51271

Class: Purine metabolism. Proteins placed by automatic annotation (unreviewed entries).

Sub-pathway: AMP from IMP
Step 1 of 2: adenylosuccinate synthase (EC 6.3.4.4). Genes: purA (GCWU0000282_000415, V2XPI3)
  IMP + L-aspartate + GTP = N(6)-(1,2-dicarboxyethyl)-AMP + GDP + phosphate + 2 H(+) [RHEA:15753]
Step 2 of 2: adenylosuccinate lyase (EC 4.3.2.2). Genes: GCWU0000282_001627 (V2Y3U0)
  (2S)-2-[5-amino-1-(5-phospho-beta-D-ribosyl)imidazole-4-carboxamido]succinate = 5-amino-1-(5-phospho-beta-D-ribosyl)imidazole-4-carboxamide + fumarate [RHEA:23920]
  N(6)-(1,2-dicarboxyethyl)-AMP = fumarate + AMP [RHEA:16853]
